# Protein translocation > mitochondrion > inner mitochondrion membrane presequence-dependent insertion system

Organism: Calamus simplicifolius
Source: MapMan bin assignment (PLAZA 5.0)

Protein translocation > mitochondrion > inner mitochondrion membrane presequence-dependent insertion system > membrane insertase (Oxa1) (2):
CALSI_Maker00041850, CALSI_Maker00043947

Identifier: 23.2.5
Parent bin: Protein translocation > mitochondrion
Child terms with annotated genes: Protein translocation > mitochondrion > inner mitochondrion membrane presequence-dependent insertion system > membrane insertase (Oxa1) (2)
